# RNA biosynthesis > RNA polymerase III-dependent transcription > TFIIIb transcription factor complex

Organism: Physcomitrium patens
Source: MapMan bin assignment (MapMan store resource 542)

RNA biosynthesis > RNA polymerase III-dependent transcription > TFIIIb transcription factor complex > component BRF (1):
- pp3c8_20180v3.1

RNA biosynthesis > RNA polymerase III-dependent transcription > TFIIIb transcription factor complex > component BDP1 (2):
pp3c18_8710v3.1, pp3c21_11880v3.1

Identifier: 15.4.3
Parent bin: RNA biosynthesis > RNA polymerase III-dependent transcription
Child terms with annotated genes: RNA biosynthesis > RNA polymerase III-dependent transcription > TFIIIb transcription factor complex > component BRF (1); RNA biosynthesis > RNA polymerase III-dependent transcription > TFIIIb transcription factor complex > component BDP1 (2)
